Pathway: Viral life cycle - HIV-1 - Streptomyces cyaneochromogenes
KEGG pathway scya03250
Organism: Streptomyces cyaneochromogenes (Prokaryotes > Bacteria > Actinomycetota > Streptomyces)
Projected from a reference pathway through KEGG orthologs, so not all of it need apply to this organism.
Class: Genetic Information Processing > Information processing in viruses

Genes:
* EJ357_23370: peptidylprolyl isomerase [K03767; EC 5.2.1.8]
